A KEGG organism pathway
Organism: Corynebacterium kefirresidentii (Prokaryotes > Bacteria > Actinomycetota > Corynebacterium)
The steps and any description are KEGG's general ones. This genome's genes are matched to them by orthology.

[Reactions]
  L-Selenocysteine => L-Alanine + Hydrogen selenide. L-Selenocysteine + Reduced acceptor <=> Hydrogen selenide + L-Alanine + Acceptor (R03599, EC 4.4.1.16). Catalysed by cysteine desulfurase / selenocysteine lyase: I6I12_06520.
  Hydrogen selenide => Selenophosphoric acid. ATP + Hydrogen selenide + H2O <=> AMP + Selenophosphoric acid + Orthophosphate (R03595, EC 2.7.9.3). Catalysed by selenide, water dikinase: selD (I6I12_08345).
  L-Seryl-tRNA(Sec) + Selenophosphoric acid => L-Selenocysteinyl-tRNA(Sec). L-Seryl-tRNA(Sec) + Selenophosphoric acid <=> L-Selenocysteinyl-tRNA(Sec) + Orthophosphate (R08219, EC 2.9.1.1). Catalysed by L-seryl-tRNA(Ser) seleniumtransferase: I6I12_08335.
  Selenate => Adenylyl selenate. ATP + Selenate <=> Diphosphate + Adenylyl selenate (R04929, EC 2.7.7.4). Catalysed by sulfate adenylyltransferase subunit 1: I6I12_02070; sulfate adenylyltransferase subunit 2: I6I12_02065.
  L-Selenocysteine => L-Selenocystathionine. O-Phosphorylhomoserine + L-Selenocysteine <=> L-Selenocystathionine + Orthophosphate (R04944, EC 2.5.1.48). Catalysed by cystathionine gamma-synthase: I6I12_03405.
  L-Selenocystathionine => Selenohomocysteine. L-Selenocystathionine + H2O <=> Selenohomocysteine + Ammonia + Pyruvate (R04941, EC 4.4.1.13). Catalysed by cysteine-S-conjugate beta-lyase: I6I12_03875.
  Selenohomocysteine => L-Selenomethionine. Selenohomocysteine + 5-Methyltetrahydropteroyltri-L-glutamate <=> L-Selenomethionine + Tetrahydropteroyltri-L-glutamate (R09365, EC 2.1.1.14). Catalysed by 5-methyltetrahydropteroyltriglutamate--homocysteine methyltransferase: metE (I6I12_01000), I6I12_04865.
  L-Selenomethionine => Selenomethionyl-tRNA(Met). ATP + L-Selenomethionine + tRNA(Met) <=> AMP + Diphosphate + Selenomethionyl-tRNA(Met) (R04773, EC 6.1.1.10). Catalysed by methionyl-tRNA synthetase: I6I12_08875.
  L-Selenocysteine => L-Selenocystathionine. O-Succinyl-L-homoserine + L-Selenocysteine <=> L-Selenocystathionine + Succinate (R04946, EC 2.5.1.48). Catalysed by cystathionine gamma-synthase: I6I12_03405.
  Selenite => Hydrogen selenide. Hydrogen selenide + 3 NADP+ + 3 H2O <=> Selenite + 3 NADPH + 5 H+ (R03596, EC 1.8.1.9). Catalysed by thioredoxin reductase (NADPH): trxB (I6I12_01180).
  Methylselenic acid => Methaneselenol. 2 NADPH + 2 H+ + Methylselenic acid <=> 2 NADP+ + 2 H2O + Methaneselenol (R09372, EC 1.8.1.9). Catalysed by thioredoxin reductase (NADPH): trxB.

The pathway described above: Selenocompound metabolism - Corynebacterium kefirresidentii
KEGG pathway ckf00450
Class: Metabolism > Metabolism of other amino acids
